One subsystem of Aliivibrio_sp__A11_bc57__testmultiplegenomes_RAST_fbamodel_SEED_model (TheMEMOLab/SalmonMicrobialGenomeAtlas_SMGA), a genome-scale metabolic model of Aliivibrio sp.: 9 reactions and 7 genes.
The model file names no subsystems; reactions are grouped by the subsystem or pathway that their identifiers have in BiGG, VMH, KEGG or MetaCyc, so a group may be only a fragment of its pathway.

reaction | equation | compartment | EC | gene rule | PMID
5-methyltetrahydrofolate:NADP+ oxidoreductase | NADP + 5-Methyltetrahydrofolate <-> NADPH + H+ + 5-10-Methylenetetrahydrofolate | cytosol_0 | 1.5.1.20 | Aliivibrio_sp._A11_bc57__testmultiplegenomes.RAST.CDS.2508 | -
5,10-methylenetetrahydrofolate:NADP+ oxidoreductase | NADP + 5-10-Methylenetetrahydrofolate <-> NADPH + 5-10-Methenyltetrahydrofolate | cytosol_0 | 1.5.1.5 | Aliivibrio_sp._A11_bc57__testmultiplegenomes.RAST.CDS.239 | -
5,10-Methenyltetrahydrofolate 5-hydrolase(decyclizing) | H2O + 5-10-Methenyltetrahydrofolate <-> H+ + 10-Formyltetrahydrofolate | cytosol_0 | 3.5.4.9 | Aliivibrio_sp._A11_bc57__testmultiplegenomes.RAST.CDS.239 | -
rxn03005 | 2 H+ + Tetrahydrofolate + N-Formyl-GAR <-> H2O + 5-10-Methenyltetrahydrofolate + GAR | cytosol_0 | 2.1.2.2 | Aliivibrio_sp._A11_bc57__testmultiplegenomes.RAST.CDS.74 | -
S Aminomethyldihydrolipoylprotein 6S tetrahydrofolate aminomethyltransferase ammonia forming | H2O + 5-10-Methenyltetrahydrofolate <-> H+ + 5-Formyltetrahydrofolate | cytosol_0 | 2.1.2.10 | Aliivibrio_sp._A11_bc57__testmultiplegenomes.RAST.CDS.1548 | -
5-Formyltetrahydrofolate cyclo-ligase (ADP-forming) | ATP + 5-Formyltetrahydrofolate -> ADP + Phosphate + 5-10-Methenyltetrahydrofolate | cytosol_0 | 6.3.3.2 | Aliivibrio_sp._A11_bc57__testmultiplegenomes.RAST.CDS.2709 | -
Formate:tetrahydrofolate ligase (ADP-forming) | ATP + Formate + Tetrahydrofolate -> ADP + Phosphate + 10-Formyltetrahydrofolate | cytosol_0 | 6.3.4.3 | Aliivibrio_sp._A11_bc57__testmultiplegenomes.RAST.CDS.211 | -
5,6,7,8-Tetrahydrofolate:NADP+ oxidoreductase | NADP + Tetrahydrofolate <-> NADPH + H+ + Dihydrofolate | cytosol_0 | 1.5.1.3 | Aliivibrio_sp._A11_bc57__testmultiplegenomes.RAST.CDS.1993 | -
Dihydrofolate:NADP+ oxidoreductase | NADP + Dihydrofolate <-> NADPH + H+ + Folate | cytosol_0 | 1.5.1.3 | Aliivibrio_sp._A11_bc57__testmultiplegenomes.RAST.CDS.1993 | -

Genes: Aliivibrio_sp._A11_bc57__testmultiplegenomes.RAST.CDS.2508, Aliivibrio_sp._A11_bc57__testmultiplegenomes.RAST.CDS.239, Aliivibrio_sp._A11_bc57__testmultiplegenomes.RAST.CDS.2709, Aliivibrio_sp._A11_bc57__testmultiplegenomes.RAST.CDS.211, Aliivibrio_sp._A11_bc57__testmultiplegenomes.RAST.CDS.74, Aliivibrio_sp._A11_bc57__testmultiplegenomes.RAST.CDS.1548, Aliivibrio_sp._A11_bc57__testmultiplegenomes.RAST.CDS.1993

Subsystem: One carbon pool by folate